A KEGG organism pathway
Organism: Pseudarthrobacter sp. NIBRBAC000502771 (Prokaryotes > Bacteria > Actinomycetota > Pseudarthrobacter)
Projected from a reference pathway through KEGG orthologs, so not all of it need apply to this organism.

## Reaction sequence 1
1) Nitrate => Nitrite. Nitrite + Acceptor + H2O <=> Nitrate + Reduced acceptor (R00798, EC 1.7.99.-). Catalysed by assimilatory nitrate reductase electron transfer subunit: NIBR502771_19235; nitrate reductase / nitrite oxidoreductase, alpha subunit: NIBR502771_10545; nitrate reductase / nitrite oxidoreductase, beta subunit: narH (NIBR502771_10540); assimilatory nitrate reductase catalytic subunit: NIBR502771_19230; nitrate reductase gamma subunit: narI (NIBR502771_10530). Alternatively: Nitrate + Hydroquinone <=> Nitrite + Quinone + H2O (R09497, EC 1.7.5.1). Catalysed by nitrate reductase / nitrite oxidoreductase, alpha subunit: NIBR502771_10545; nitrate reductase / nitrite oxidoreductase, beta subunit: narH; nitrate reductase gamma subunit: narI.
2) Nitrite => Ammonia. Ammonia + 3 NAD+ + 2 H2O <=> Nitrite + 3 NADH + 3 H+ (R00787, EC 1.7.1.15). Catalysed by nitrite reductase (NADH) large subunit: nirB (NIBR502771_19300); nitrite reductase (NADH) small subunit: nirD (NIBR502771_19295).

## Further reactions
Ammonia => L-Glutamine. ATP + L-Glutamate + Ammonia <=> ADP + Orthophosphate + L-Glutamine (R00253, EC 6.3.1.2). Catalysed by glutamine synthetase: glnT (NIBR502771_07145), glnA (NIBR502771_17565), glnA (NIBR502771_17580).
L-Glutamate <=> Ammonia. L-Glutamate + NAD+ + H2O <=> 2-Oxoglutarate + Ammonia + NADH + H+ (R00243, EC 1.4.1.2). Catalysed by glutamate dehydrogenase: NIBR502771_12150.
L-Glutamate <=> Ammonia. L-Glutamate + NADP+ + H2O <=> 2-Oxoglutarate + Ammonia + NADPH + H+ (R00248, EC 1.4.1.13, 1.4.1.4). Catalysed by glutamate dehydrogenase (NADP+): NIBR502771_07090; glutamate synthase (NADPH) large chain: gltB (NIBR502771_17025); glutamate synthase (NADPH) small chain: NIBR502771_17020.
L-Glutamine => L-Glutamate. 2 L-Glutamate + NADP+ <=> L-Glutamine + 2-Oxoglutarate + NADPH + H+ (R00114, EC 1.4.1.13). Catalysed by glutamate synthase (NADPH) large chain: gltB; glutamate synthase (NADPH) small chain: NIBR502771_17020.
CO2 => HCO3-. HCO3- + H+ <=> CO2 + H2O (R10092, EC 4.2.1.1). Catalysed by carbonic anhydrase: NIBR502771_15260, NIBR502771_16695, NIBR502771_19565.
2-Nitropropane => Nitrite. Ethylnitronate + Oxygen + Reduced FMN <=> Acetaldehyde + Nitrite + FMN + H2O (R00025, EC 1.13.12.16). Catalysed by nitronate monooxygenase: NIBR502771_08065.

## Other genes on the map
NIBR502771_10525: NarK/NasA family nitrate transporter [K02575]
NIBR502771_19225: MFS transporter [K02575]

The pathway described above: Nitrogen metabolism - Pseudarthrobacter sp. NIBRBAC000502771
KEGG pathway psni00910
Class: Metabolism > Energy metabolism

The biological process of the nitrogen cycle is a complex interplay among different microorganisms catalyzing different reactions, where nitrogen is found in various oxidation states ranging from +5 in nitrate to -3 in ammonia. The core nitrogen cycle involves four reduction pathways and two oxidation pathways. Nitrogen fixation is the process of reducing atmospheric molecular nitrogen to ammonia, a biologically useful reduced form incorporated into amino acids and other vital compounds. The ability of fixing atmospheric nitrogen by the nitrogenase enzyme complex is present in restricted prokaryotes (diazotrophs). The other reduction pathways are assimilatory nitrate reduction and dissimilatory nitrate reduction both for conversion to ammonia, and denitrification. Denitrification is a respiration in which nitrate or nitrite is reduced as a terminal electron acceptor under low oxygen or anoxic conditions, producing gaseous nitrogen compounds (N2, NO and N2O) to the atmosphere. The two oxidation pathways are nitrification and anaerobic ammonium oxidation (anammox). Nitrification is the oxidation of ammonia (NH3) with oxygen into nitrite followed by the oxidation of nitrite into nitrate. The first step is performed by ammonia-oxidizing microorganisms (e.g., Nitrosomonas and Nitrosococcus) and the second step by nitrite-oxidizing microorganisms (e.g., Nitrobacter). Anammox is a biochemical process of oxidizing ammonium (NH4+) into dinitrogen gas (N2) using nitrite as an electron acceptor. It occurs in the anammoxosome, a membrane bound compartment inside the cytoplasm, of anammox bacteria (e.g., Planctomycetes).

## Modules complete in this genome
Dissimilatory nitrate reduction, nitrate => ammonia (M00530)
